Ectoine biosynthesis in Litchfieldella anticariensis FP35 = DSM 16096

Class: Amine and polyamine biosynthesis. Proteins placed by automatic annotation (unreviewed entries).

Sub-pathway: L-ectoine from L-aspartate 4-semialdehyde
Step 1 of 3: diaminobutyrate--2-oxoglutarate transaminase (EC 2.6.1.76). Genes: L861_03545 (S2L9B1)
  L-2,4-diaminobutanoate + 2-oxoglutarate = L-aspartate 4-semialdehyde + L-glutamate [RHEA:11160]
Step 2 of 3: diaminobutyrate acetyltransferase (EC 2.3.1.178). Genes: ectA (L861_03540, S2KV23)
  L-2,4-diaminobutanoate + acetyl-CoA = (2S)-4-acetamido-2-aminobutanoate + CoA + H(+) [RHEA:16901]
Step 3 of 3: ectoine synthase (EC 4.2.1.108). Genes: ectC (L861_03550, S2KRB1)
  (2S)-4-acetamido-2-aminobutanoate = L-ectoine + H2O [RHEA:17281]
